A KEGG organism pathway
Organism: Geobacter anodireducens (Prokaryotes > Bacteria > Thermodesulfobacteriota > Geobacter)
Derived from the reference map by orthology, which does not show that the pathway is active here.
Only part of this genome's gene assignments is listed here.

Interactions and regulation (reference wiring, genes placed by orthology)
Key: -> activation, -| inhibition, => induced expression, =| repressed expression, --- binding, -+- dissociation, ..> indirect effect, -/- lost interaction, ... state change.
Cobamide coenzyme --- A2G06_09105 [MMAA]

Genes
A2G06_13775: 5-methyltetrahydrofolate--homocysteine methyltransferase [K00548; EC 2.1.1.13]
A2G06_09105: GTPase [K07588; EC 3.6.5.-]

Name of this pathway: Cobalamin transport and metabolism - Geobacter anodireducens
KEGG pathway gao04980
Class: Organismal Systems > Digestive system
